Organism: Arabidopsis thaliana
Source: MapMan bin assignment (PLAZA 5.0)

Genes assigned to this bin (5):
CYCT1;4 CYCT1;2 CYCT1;3 CYCT1;1 AT5G45190

MapMan bin: Cell cycle organisation > cell cycle control > cyclin-dependent regulation > cyclin activities > cyclin (CYCT)
Identifier: 13.1.1.1.9
Parent bin: Cell cycle organisation > cell cycle control > cyclin-dependent regulation > cyclin activities
